# A6JA30
Organism: Rattus norvegicus (translated from human by orthology)
Evidence: text mining, prediction, high-throughput screens or automatic expansion of pathway diagrams; not curated as such by hand
Identifier: A6JA30

Text-mined or predicted regulation:
1. Signalling regulators without a cited paper, each acts on A6JA30: Src [Li2012]
2. Bcl6 induces transcription of A6JA30 [ExTRI, ReMap, DoRothEA confidence D; PMID 15892171]
3. Transcription factors without a cited paper, each regulates transcription of A6JA30: A0A8I5ZMQ8 [ENCODE-distal, PAZAR, DoRothEA confidence D]; Batf, Chd2, Ebf1, Ep300, Mef2a, Mef2c, Rad21, Smc3, Tbp, Tcf12, Wrnip1, Zeb1 [ENCODE-distal]; Egr1, Esr1, Tfap2c [PAZAR, DoRothEA confidence D]; Jun, Sp1, Tfap2a [RegNetwork, TRED, DoRothEA confidence D]; Nfkb1 [ENCODE-distal, RegNetwork, TRED, DoRothEA confidence D]; Pax5 [ARACNe-GTEx, ENCODE-distal, ReMap, DoRothEA confidence C]; Smad5 [ReMap, DoRothEA confidence D]